L-methionine biosynthesis via salvage pathway in Arenimonas terrae

Class: Amino-acid biosynthesis. Proteins placed by automatic annotation (unreviewed entries).

Sub-pathway: L-methionine from S-methyl-5-thio-alpha-D-ribose 1-phosphate
Step 1 of 6: S-methyl-5-thioribose-1-phosphate isomerase (EC 5.3.1.23). Genes: mtnA (E1B00_01285, A0A5C4RU43)
  5-(methylsulfanyl)-alpha-D-ribose 1-phosphate = 5-(methylsulfanyl)-D-ribulose 1-phosphate [RHEA:19989]
  5-deoxy-alpha-D-ribose 1-phosphate = 5-deoxy-D-ribulose 1-phosphate [RHEA:61296]
Step 2 of 6: methylthioribulose 1-phosphate dehydratase (EC 4.2.1.109). Genes: mtnB (E1B00_03525, A0A5C4RV33)
  5-(methylsulfanyl)-D-ribulose 1-phosphate = 5-methylsulfanyl-2,3-dioxopentyl phosphate + H2O [RHEA:15549]
Step 3 of 6: acireductone synthase (EC 3.1.3.77). Genes: mtnC (E1B00_03535, A0A5C4RYR3)
  5-methylsulfanyl-2,3-dioxopentyl phosphate + H2O = 1,2-dihydroxy-5-(methylsulfanyl)pent-1-en-3-one + phosphate [RHEA:21700]
Step 5 of 6: acireductone dioxygenase (Fe(2+)-requiring) (EC 1.13.11.54); acireductone dioxygenase (Ni(2+)-requiring) (EC 1.13.11.53). Genes: mtnD (E1B00_03530, A0A5C4RV89)
  1,2-dihydroxy-5-(methylsulfanyl)pent-1-en-3-one + O2 = 4-methylsulfanyl-2-oxobutanoate + formate + 2 H(+) [RHEA:24504]
  1,2-dihydroxy-5-(methylsulfanyl)pent-1-en-3-one + O2 = 3-(methylsulfanyl)propanoate + CO + formate + 2 H(+) [RHEA:14161]
